A KEGG organism pathway
Organism: Rodentibacter caecimuris (Prokaryotes > Bacteria > other Gammaproteobacteria > Rodentibacter)
The steps and any description are KEGG's general ones. This genome's genes are matched to them by orthology.

Reactions:
- Benzoyl phosphate => Benzoate. Benzoyl phosphate + H2O <=> Benzoate + Orthophosphate (R01421, EC 3.6.1.7). Catalysed by acylphosphatase: FEE42_02715.
- 3-Hydroxy-5-oxohexanoate => 3-Hydroxy-5-oxohexanoyl-CoA. 3-Hydroxy-5-oxohexanoate + Acetyl-CoA <=> 3-Hydroxy-5-oxohexanoyl-CoA + Acetate (R07832, EC 2.8.3.8). Catalysed by acetate CoA/acetoacetate CoA-transferase alpha subunit: atoD (FEE42_09915); acetate CoA/acetoacetate CoA-transferase beta subunit: FEE42_09910.

Compounds on the reference map, across all species:
Catechol; Anthranilate; Phenol; 4-Hydroxybenzoate; Benzoate; 2,3-Dihydroxybenzoate; 3,4-Dihydroxybenzoate; Benzaldehyde; Aniline; p-Benzoquinone; Benzoyl-CoA; Hydroquinone; 4-Aminobenzoate; 3-Hydroxyanthranilate; 4-Hydroxybenzaldehyde; 4-Hydroxy-3-methoxy-benzaldehyde; 4-Nitrophenol; Crotonoyl-CoA; 1,2,3-Trihydroxybenzene; (S)-3-Hydroxybutanoyl-CoA; Gallate; o-Methoxyphenol; (R)-Mandelate; (S)-Mandelate; 2-Aminophenol; alpha-Oxo-benzeneacetic acid; Phloroglucinol; 2-Maleylacetate; 4-Nitrocatechol; Anthraniloyl-CoA; 4-Hydroxyaniline; Hydroxylaminobenzene; Phenolic phosphate; Benzene-1,2,4-triol; 4-Hydroxybenzoyl-CoA; (S)-4-Hydroxymandelate; 4-Nitrophenyl phosphate; 4-Hydroxyphenylglyoxylate; 2-Pyrone-4,6-dicarboxylate; 2-Aminomuconate semialdehyde; (1E)-4-Oxobut-1-ene-1,2,4-tricarboxylate; 4-Carboxy-2-hydroxymuconate semialdehyde; 2-Amino-5-oxocyclohex-1-enecarbonyl-CoA; 3-O-Methylgallate; Benzoyl phosphate; Vanillyl alcohol; 4-Aminobenzenesulfonate; Terephthalate; Parathion; Aminoparathion; Paraoxon; Diethylthiophosphoric acid; Diethylphosphoric acid; Vanillate; 4-Carboxy-4'-sulfoazobenzene; 4-Sulfocatechol; 3-Sulfomuconate; 4-Sulfolactone; Dihydrophloroglucinol; Nitrobenzene; Nitrosobenzene; 2-Hydroxy-1,4-benzoquinone; (R)-Mandelamide; 1,4-Cyclohexanedione; Benzonitrile; Benzamide; Syringic acid; 3-Nitrophenol; 3-Hydroxyaminophenol; Aminohydroquinone; Phenylboronic acid; o-Nitrobenzoate; o-Hydroxylaminobenzoate; Cyclopropanecarboxylate; Cyclopropanecarboxyl-CoA; 3-Hydroxy-5-oxohexanoate; 3-Hydroxy-5-oxohexanoyl-CoA; Thiobenzamide; Thiobenzamide S-oxide; Thiobenzamide S,S-dioxide; 5-Carboxyvanillic acid; 4-Carboxy-2-hydroxy-6-methoxy-6-oxohexa-2,4-dienoate; 5,5'-Dehydrodivanillate; 2,2',3-Trihydroxy-3'-methoxy-5,5'-dicarboxybiphenyl; 4-[2-(5-Carboxy-2-hydroxy-3-methoxyphenyl)-2-oxoethylidene]-2-hydroxy-2-pentenedioate; 4-Aminocatechol; 4-Nitrobenzoate; 4-Hydroxylaminobenzoate

Name of this pathway: Aminobenzoate degradation - Rodentibacter caecimuris
KEGG pathway rhey00627
Class: Metabolism > Xenobiotics biodegradation and metabolism

Related pathways:
- Benzoate degradation; Tryptophan metabolism
